ajugose biosynthesis II (galactinol-independent)

Organism: Solanum melongena
Source: EggplantCyc enzyme list, placed on PMN pathways by enzyme name (computationally predicted pathway/genome database)

Steps:
1. 2 raffinose => stachyose + sucrose (EC 2.4.1; RXN-8287)
   enzyme: alpha-galactosidase, encoded by SME2.5_02289.1_G00008.1, SME2.5_00395.1_G00014.1, SME2.5_00909.1_G00002.1, SME2.5_01556.1_G00002.1
2. 2 stachyose => verbascose + raffinose (EC 2.4.1; RXN-8286)
   enzyme: alpha-galactosidase, encoded by SME2.5_02289.1_G00008.1, SME2.5_00395.1_G00014.1, SME2.5_00909.1_G00002.1, SME2.5_01556.1_G00002.1
3. 2 verbascose => ajugose + stachyose (EC 2.4.1; RXN-8285)
   enzyme: alpha-galactosidase, encoded by SME2.5_02289.1_G00008.1, SME2.5_00395.1_G00014.1, SME2.5_00909.1_G00002.1, SME2.5_01556.1_G00002.1

Genes (4): SME2.5_02289.1_G00008.1, SME2.5_00395.1_G00014.1, SME2.5_00909.1_G00002.1, SME2.5_01556.1_G00002.1

Identifier: PWY-5343
Synonyms: verbascose biosynthesis II (galactinol-independent); ajugose biosynthesis II (via galactan:galactan galactosyltransferase)
Pathway class: Oligosaccharide Biosynthesis
Evidence in the reference record: computational

Summary (from the reference record of this pathway):
General Information: verbascose and ajugose are two members of the so-called 'raffinose series' of sucrosyl oligosaccharides (also known as raffinose family oligosaccharides, RFOs). Sucrosyl oligosaccharides represent a large portion of primary oligosaccharides in plants (defined as oligosaccharides synthesized by the action of a glycosyl transferase that mediates the transfer of a glycopyranosyl residue to either the glucopyranosyl or fructofuranosyl moiety of sucrose. They are differentiated from secondary oligosaccharides which are generated by the hydrolysis of higher oligosaccharides, polysaccharides or heterosides. For review, see ). Members of the raffinose series occur at least in traces in each plant family; it is one of the most widespread sucrosyl oligosaccharide series in flowering plants and might even be ubiquitous (see for review). This series comprises raffinose, stachyose, verbascose,ajugose (see also ajugose biosynthesis I (galactinol-dependent)) as well as several other compounds with a higher degree of polymerization (DP; the highest is a nonasaccharide; none of these higher-DP oligosaccharides in the series have not yet been named). The sugars of this series consist of α1,6-linked chains of D-galactose attached to the 6-glucosyl position of sucrose. They are synthesized in leaves, roots and tubers. Raffinose and stachyose are the two most commonly found oligosaccharides of this series (see stachyose biosynthesis). However, higher RFOs with DP are also found in certain species such as the frost-hardy Ajuga reptans, in which both short-chain and long-chain RFOs are present and have been speculated to act as antifreeze or antisalt agents [PMID 12232288, 12228647, 12223871, 10758476]. The biosynthesis of higher-DP RFOs appears to occurs via two routes: one is dependent on galactinol, and requires enzymes similar to that of the stachyose biosynthesis pathway, the other does not appear to require galactinol (this pathway). This latter route has been discovered recently [PMID 12232288, 12060258]. Enzymes of the pathway: A single enzyme has been described that can catalyze all the polymerization steps of this pathway. This enzyme, galactan:galactan galactosyltransferase, catalyzes the chain elongation of RFOs by transferring a terminal α-galactosyl residue from one RFO molecule to another instead of using galactinol as galactosyl donor [PMID 12060258, 15034167].
